AGORA2 Paeniclostridium sordellii UMC4401: Plant polysaccharide degradation
Organism: Paeniclostridium sordellii UMC4401
3 reactions and 1 gene.
Reactions are grouped by the subsystem they have in other AGORA2 strains.

1. a-galactosidase (melibiose), EC 3.2.1.22
   H2O + Melibiose => D-Galactose + D-glucose  (cytoplasm)
   Genes: Paeniclostridium_sordellii_UMC4401__.RAST.CDS.573
   MetaNetX MNXR93706

2. a-galactosidase (stachyose), EC 3.2.1.22
   H2O + Stachyose <=> D-Galactose + Raffinose  (cytoplasm)
   Genes: Paeniclostridium_sordellii_UMC4401__.RAST.CDS.573
   MetaNetX MNXR35877

3. Raffinose galactohydrolase, EC 3.2.1.22
   H2O + Raffinose => D-Galactose + Sucrose  (cytoplasm)
   Genes: Paeniclostridium_sordellii_UMC4401__.RAST.CDS.573
   MetaNetX MNXR32322